Organism: Schrenkiella parvula
Source: MapMan bin assignment (PLAZA 5.0)

Genes assigned to this bin (1):
- Sp7g27770

MapMan bin: Protein homeostasis > ubiquitin-proteasome system > membrane-associated protein degradation > ER-associated protein degradation (ERAD) > HRD1 E3 ubiquitin ligase complex > associated plant-specific component EBS7
Identifier: 19.2.4.2.1.5
Parent bin: Protein homeostasis > ubiquitin-proteasome system > membrane-associated protein degradation > ER-associated protein degradation (ERAD) > HRD1 E3 ubiquitin ligase complex
